Lysine biosynthesis - Stutzerimonas kunmingensis
KEGG pathway pkg00300
Organism: Stutzerimonas kunmingensis (Prokaryotes > Bacteria > other Gammaproteobacteria > Stutzerimonas)
Derived from the reference map by orthology, which does not show that the pathway is active here.
Class: Metabolism > Amino acid metabolism

## Lysine biosynthesis, succinyl-DAP pathway, aspartate => lysine (module M00016, complete in this genome)
1) L-Aspartate => 4-Phospho-L-aspartate. ATP + L-Aspartate <=> ADP + 4-Phospho-L-aspartate (R00480, EC 2.7.2.4). Catalysed by aspartate kinase: LW136_07790, LW136_21420.
2) 4-Phospho-L-aspartate => L-Aspartate 4-semialdehyde. L-Aspartate 4-semialdehyde + Orthophosphate + NADP+ <=> 4-Phospho-L-aspartate + NADPH + H+ (R02291, EC 1.2.1.11). Catalysed by aspartate-semialdehyde dehydrogenase: asd (LW136_10115).
3) L-Aspartate 4-semialdehyde => (2S,4S)-4-Hydroxy-2,3,4,5-tetrahydrodipicolinate. L-Aspartate 4-semialdehyde + Pyruvate <=> (2S,4S)-4-Hydroxy-2,3,4,5-tetrahydrodipicolinate + H2O (R10147, EC 4.3.3.7). Catalysed by 4-hydroxy-tetrahydrodipicolinate synthase: dapA (LW136_15610).
4) (2S,4S)-4-Hydroxy-2,3,4,5-tetrahydrodipicolinate => 2,3,4,5-Tetrahydrodipicolinate. 2,3,4,5-Tetrahydrodipicolinate + NAD+ + H2O <=> (2S,4S)-4-Hydroxy-2,3,4,5-tetrahydrodipicolinate + NADH + H+ (R04198, EC 1.17.1.8). Catalysed by 4-hydroxy-tetrahydrodipicolinate reductase: dapB (LW136_04625). Alternatively: 2,3,4,5-Tetrahydrodipicolinate + NADP+ + H2O <=> (2S,4S)-4-Hydroxy-2,3,4,5-tetrahydrodipicolinate + NADPH + H+ (R04199, EC 1.17.1.8). Catalysed by 4-hydroxy-tetrahydrodipicolinate reductase: dapB.
5) 2,3,4,5-Tetrahydrodipicolinate => N-Succinyl-2-L-amino-6-oxoheptanedioate. Succinyl-CoA + 2,3,4,5-Tetrahydrodipicolinate + H2O <=> CoA + N-Succinyl-2-L-amino-6-oxoheptanedioate (R04365, EC 2.3.1.117). Catalysed by 2,3,4,5-tetrahydropyridine-2,6-dicarboxylate N-succinyltransferase: dapD (LW136_15860).
6) N-Succinyl-2-L-amino-6-oxoheptanedioate <=> N-Succinyl-LL-2,6-diaminoheptanedioate. N-Succinyl-LL-2,6-diaminoheptanedioate + 2-Oxoglutarate <=> N-Succinyl-2-L-amino-6-oxoheptanedioate + L-Glutamate (R04475, EC 2.6.1.17). Catalysed by acetylornithine/N-succinyldiaminopimelate aminotransferase: LW136_21180; N-succinyldiaminopimelate aminotransferase: dapC (LW136_15835).
7) N-Succinyl-LL-2,6-diaminoheptanedioate => LL-2,6-Diaminoheptanedioate. N-Succinyl-LL-2,6-diaminoheptanedioate + H2O <=> Succinate + LL-2,6-Diaminoheptanedioate (R02734, EC 3.5.1.18). Catalysed by succinyl-diaminopimelate desuccinylase: dapE (LW136_09250).
8) LL-2,6-Diaminoheptanedioate <=> meso-2,6-Diaminoheptanedioate (R02735, EC 5.1.1.7). Catalysed by diaminopimelate epimerase: dapF (LW136_19695).
9) meso-2,6-Diaminoheptanedioate => L-Lysine. meso-2,6-Diaminoheptanedioate <=> L-Lysine + CO2 (R00451, EC 4.1.1.20). Catalysed by diaminopimelate decarboxylase: lysA (LW136_19690).

## Further reactions
* 2-Oxoadipate <=> L-2-Aminoadipate. L-2-Aminoadipate + 2-Oxoglutarate <=> 2-Oxoadipate + L-Glutamate (R01939, EC 2.6.1.39). Catalysed by 2-aminoadipate transaminase: LW136_13030.
* meso-2,6-Diaminoheptanedioate => UDP-N-acetylmuramoyl-L-alanyl-gamma-D-glutamyl-meso-2,6-diaminopimelate. ATP + UDP-N-acetylmuramoyl-L-alanyl-D-glutamate + meso-2,6-Diaminoheptanedioate <=> ADP + Orthophosphate + UDP-N-acetylmuramoyl-L-alanyl-gamma-D-glutamyl-meso-2,6-diaminopimelate (R02788, EC 6.3.2.13). Catalysed by UDP-N-acetylmuramoyl-L-alanyl-D-glutamate--2,6-diaminopimelate ligase: LW136_16885.
* UDP-N-acetylmuramoyl-L-alanyl-gamma-D-glutamyl-meso-2,6-diaminopimelate => UDP-N-acetylmuramoyl-L-alanyl-D-glutamyl-6-carboxy-L-lysyl-D-alanyl-D-alanine. ATP + UDP-N-acetylmuramoyl-L-alanyl-gamma-D-glutamyl-meso-2,6-diaminopimelate + D-Alanyl-D-alanine <=> ADP + Orthophosphate + UDP-N-acetylmuramoyl-L-alanyl-D-glutamyl-6-carboxy-L-lysyl-D-alanyl-D-alanine (R04617, EC 6.3.2.10). Catalysed by UDP-N-acetylmuramoyl-tripeptide--D-alanyl-D-alanine ligase: LW136_16880.
* L-Homoserine <=> L-Aspartate 4-semialdehyde. L-Homoserine + NAD+ <=> L-Aspartate 4-semialdehyde + NADH + H+ (R01773, EC 1.1.1.3). Catalysed by homoserine dehydrogenase: LW136_16290.
* L-Homoserine <=> L-Aspartate 4-semialdehyde. L-Homoserine + NADP+ <=> L-Aspartate 4-semialdehyde + NADPH + H+ (R01775, EC 1.1.1.3). Catalysed by homoserine dehydrogenase: LW136_16290.

## Modules complete in this genome
* Lysine biosynthesis, succinyl-DAP pathway, aspartate => lysine (M00016)
